# TGF-beta signaling pathway - Myotis davidii (David's myotis)
KEGG pathway myd04350
Organism: Myotis davidii (David's myotis) (Eukaryotes > Animals > Mammals > Chiroptera)
The steps and any description are KEGG's general ones. This genome's genes are matched to them by orthology.
Class: Environmental Information Processing > Signal transduction

The transforming growth factor-beta (TGF-beta) family members, which include TGF-betas, activins and bone morphogenetic proteins (BMPs), are structurally related secreted cytokines found in species ranging from worms and insects to mammals. A wide spectrum of cellular functions such as proliferation, apoptosis, differentiation and migration are regulated by TGF-beta family members. TGF-beta family member binds to the Type II receptor and recruits Type I, whereby Type II receptor phosphorylates and activates Type I. The Type I receptor, in turn, phosphorylates receptor-activated Smads ( R-Smads: Smad1, Smad2, Smad3, Smad5, and Smad8). Once phosphorylated, R-Smads associate with the co-mediator Smad, Smad4, and the heteromeric complex then translocates into the nucleus. In the nucleus, Smad complexes activate specific genes through cooperative interactions with other DNA-binding and coactivator (or co-repressor) proteins.

[Interactions and regulation (reference wiring, genes placed by orthology)]
  Key: -> activation, -| inhibition, => induced expression, =| repressed expression, --- binding, -+- dissociation, ..> indirect effect, -/- lost interaction, ... state change.
  BMP2 group (BMP2, BMP4, BMP6, 102770741 [BMP4]) -> BMPR1A/BMPR1B/ACVR1
  BMPR1A/BMPR1B/ACVR1 -> SMAD1/SMAD5/102766670 [SMAD9] (phosphorylation)
  BMPR1A/BMPR1B/ACVR1 --- BMPR2/ACVR2A; NEO1
  INHBB -> BMPR1A/BMPR1B/ACVR1
  the complex of SMAD4 + SMAD1/SMAD5/102766670 [SMAD9] => HAMP
  the complex of Fe3+ + TF/102773334 [TF] -> TFRC
  TFRC -> TFR2
  Fe3+ --- TF/102773334 [TF]
  RGMB --- BMPR1A/BMPR1B/ACVR1
  SMAD1/SMAD5/102766670 [SMAD9] -> SMAD4
  GREM1 -| BMP4 group (BMP2, BMP4, BMP5, BMP6, BMP7, BMP8B, GDF5, 102770741 [BMP4])
  BMP4 group -> BMPR2/AMHR2
  NBL1 -| BMP4 group
  CHRD -| BMP4 group
  BMP2/BMP4/102770741 [BMP4] -> BMPR1A/BMPR1B/ACVR1
  NOG -| BMP4 group
  BAMBI -| BMPR1A/BMPR1B/ACVR1
  the complex of SMAD4 + SMAD1/SMAD5/102766670 [SMAD9] => ID1/ID2/ID3
  MAPK1/MAPK3 -| SMAD1/SMAD5/102766670 [SMAD9]; SMAD2/SMAD3
  SMAD2/SMAD3 -> SMAD4
  THBS1 -| LTBP1
  LTBP1 -| TGFB1/TGFB2/TGFB3
  TGFB1/TGFB2/TGFB3 -> TGFBR2
  TGFBR2 -> RHOA; PPP2R1A group (PPP2R1A, PPP2R1B, PPP2CA, PPP2CB)
  PPP2R1A group -> RPS6KB2/RPS6KB1 (dephosphorylation)
  RHOA -> ROCK1
  DCN -| TGFB1/TGFB2/TGFB3
  IFNG -> SMAD6/SMAD7 (indirect effect)
  SMAD6/SMAD7 -| SMAD2/SMAD3; SMAD1/SMAD5/102766670 [SMAD9]
  SMAD6/SMAD7 --- SMURF1/SMURF2
  SMURF1/SMURF2 -| the complex of TGFBR2 + TGFBR1
  TNF -> SMAD6/SMAD7 (indirect effect)
  BAMBI -| TGFBR1
  TGFBR1 -> SMAD2/SMAD3 (phosphorylation)
  ZFYVE9/ZFYVE16 -+- SMAD2/SMAD3
  the complex of SMAD4 + SMAD2/SMAD3 -> the complex of TFDP1 + E2F5/E2F4 + RBL1
  the complex of TFDP1 + E2F5/E2F4 + RBL1 =| MYC
  MYC -| 102766057 [CDKN2B]/102765197 [CDKN2B]
  the complex of SKP1 + CUL1 + RBX1 -| SMAD2/SMAD3
  SKI --- the complex of NCOR1 + SKIL + HDAC1/HDAC2 + SIN3A
  the complex of SKI + NCOR1 + SKIL + HDAC1/HDAC2 + SIN3A -| SMAD4
  FMOD -| TGFB1/TGFB2/TGFB3
  EMP3 --- TGFBR2
  LRRC32/NRROS -> TGFB1/TGFB2/TGFB3 (binding/association)
  TGIF1/TGIF2 -| SMAD2/SMAD3
  the complex of SP1/102753263 [SP1] + CREBBP/EP300 => 102766057 [CDKN2B]/102765197 [CDKN2B]
  FST -| INHBA group (INHBA, INHBB, INHBC, INHBE)
  INHBA group -> ACVR2A/ACVR2B
  INHBA group -| TGFB1/TGFB2/TGFB3; NODAL
  NODAL -> ACVR2A/ACVR2B
  IGSF1 -| ACVR1/ACVR1B
  ACVR1/ACVR1B -> SMAD2/SMAD3 (phosphorylation)
  BAMBI -| ACVR1/ACVR1B
  ACVR1B/ACVR1C -> SMAD2/SMAD3 (phosphorylation)
  the complex of SMAD4 + SMAD2/SMAD3 => PITX2

[Genes]
  CHRD (102752316): chordin [K04657]
  NOG (102767570): noggin [K04658]
  NBL1 (102770781): neuroblastoma 1, DAN family BMP antagonist [K19558]
  GREM1 (102764715): gremlin 1, DAN family BMP antagonist [K23318]
  THBS1 (102758170): thrombospondin 1 [K16857]
  DCN (102753206): decorin [K04660]
  FMOD (102765717): fibromodulin [K08121]
  FST (102760348): follistatin [K04661]
  BMP2 (102768711): bone morphogenetic protein 2 [K21283]
  BMP4 (102769625): bone morphogenetic protein 4 [K04662]
  102770741: bone morphogenetic protein 4 [K04662]
  BMP6 (102757980): bone morphogenetic protein 6 [K16620]
  INHBB (102767228): inhibin beta B subunit [K22687]
  TF (102773044): serotransferrin [K14736]
  102773334: inhibitor of carbonic anhydrase [K14736]
  BMP5 (102767564): bone morphogenetic protein 5 [K04663]
  BMP7 (102759279): bone morphogenetic protein 7 [K16621]
  BMP8B (102764179): bone morphogenetic protein 8B [K16622]
  GDF5 (102757334): growth differentiation factor 5 [K04664]
  IFNG (102774208): interferon gamma [K04687]
  TNF (102758774): tumor necrosis factor [K03156]
  102753839: thrombospondin type-1 domain-containing protein 4 [K23377]
  FBN1 (102767925): fibrillin 1 [K06825]
  LTBP1 (102771353): latent transforming growth factor beta binding protein 1 [K19559]
  TGFB1 (102752983): transforming growth factor beta 1 [K13375]
  TGFB2 (102755920): transforming growth factor beta 2 [K13376]
  TGFB3 (102767291): transforming growth factor beta 3 [K13377]
  INHBA (102774060): inhibin beta A subunit [K04667]
  INHBC (102765085): inhibin beta C subunit [K22688]
  INHBE (102764798): inhibin beta E subunit [K22689]
  NODAL (102765593): nodal growth differentiation factor [K04666]
  BMPR1A (102769420): bone morphogenetic protein receptor type 1A [K04673; EC 2.7.11.30]
  BMPR1B (102764015): bone morphogenetic protein receptor type 1B [K13578; EC 2.7.11.30]
  ACVR1 (102767973): activin A receptor type 1 [K04675; EC 2.7.11.30]
  BMPR2 (102769364): bone morphogenetic protein receptor type 2 [K04671; EC 2.7.11.30]
  ACVR2A (102768276): activin A receptor type 2A [K04670; EC 2.7.11.30]
  NEO1 (102764428): neogenin 1 [K06766]
  TFR2 (102755845): transferrin receptor 2 [K23910]
  TFRC (102755413): transferrin receptor [K06503]
  RGMB (102774913): repulsive guidance molecule family member b [K06847]
  AMHR2 (102774743): anti-Mullerian hormone receptor type 2 [K04672; EC 2.7.11.30]
  TGFBR1 (102765185): transforming growth factor beta receptor 1 [K04674; EC 2.7.11.30]
  TGFBR2 (102767756): transforming growth factor beta receptor 2 [K04388; EC 2.7.11.30]
  EMP3 (102759126): epithelial membrane protein 3 [K26257]
  LRRC32 (102757522): leucine rich repeat containing 32 [K26316]
  NRROS (102752706): negative regulator of reactive oxygen species [K26317]
  ACVR1B (102765939): activin A receptor type 1B [K13567; EC 2.7.11.30]
  ACVR2B (102759199): activin A receptor type 2B [K13596; EC 2.7.11.30]
  ACVR1C (102767691): activin A receptor type 1C [K13568; EC 2.7.11.30]
  IGSF1 (102757631): immunoglobulin superfamily member 1 [K26168]
  BAMBI (102758015): BMP and activin membrane bound inhibitor [K10162]
  SMAD1 (102762872): SMAD family member 1 [K04676]
  SMAD5 (102775179): SMAD family member 5 [K16790]
  102766670: mothers against decapentaplegic homolog 9-like [K16791]
  SMAD2 (102758819): SMAD family member 2 [K04500]
  SMAD3 (102769241): SMAD family member 3 [K23605]
  SMAD4 (102752949): SMAD family member 4 [K04501]
  SMAD6 (102763712): SMAD family member 6 [K04677]
  SMAD7 (102759949): SMAD family member 7 [K19631]
  SMURF1 (102766257): SMAD specific E3 ubiquitin protein ligase 1 [K04678; EC 2.3.2.26]
  SMURF2 (102770155): SMAD specific E3 ubiquitin protein ligase 2 [K04678; EC 2.3.2.26]
  ZFYVE9 (102761697): zinc finger FYVE-type containing 9 [K04679]
  ZFYVE16 (102753646): zinc finger FYVE-type containing 16 [K04679]
  RBX1 (102760790): ring-box 1 [K03868; EC 2.3.2.32]
  CUL1 (102771406): cullin 1 [K03347]
  SKP1 (102756513): S-phase kinase associated protein 1 [K03094]
  MAPK1 (102769037): mitogen-activated protein kinase 1 [K04371; EC 2.7.11.24]
  MAPK3 (102775211): mitogen-activated protein kinase 3 [K04371; EC 2.7.11.24]
  RHOA (102751353): ras homolog family member A [K04513]
  ROCK1 (102757900): Rho associated coiled-coil containing protein kinase 1 [K04514; EC 2.7.11.39]
  PPP2R1A (102762854): protein phosphatase 2 scaffold subunit Aalpha [K03456]
  PPP2R1B (102758648): protein phosphatase 2 scaffold subunit Abeta [K03456]
  PPP2CA (102762679): protein phosphatase 2 catalytic subunit alpha [K04382; EC 3.1.3.16]
  PPP2CB (102771922): protein phosphatase 2 catalytic subunit beta [K04382; EC 3.1.3.16]
  RPS6KB2 (102763828): ribosomal protein S6 kinase B2 [K04688; EC 2.7.11.1]
  RPS6KB1 (102775361): ribosomal protein S6 kinase B1 [K04688; EC 2.7.11.1]
  HAMP (102775050): hepcidin antimicrobial peptide [K23106]
  ID1 (102762179): inhibitor of DNA binding 1, HLH protein [K04680]
  ID2 (102759200): inhibitor of DNA binding 2, HLH protein [K17693]
  ID3 (102774540): inhibitor of DNA binding 3, HLH protein [K17694]
  RBL1 (102755658): RB transcriptional corepressor like 1 [K04681]
  E2F5 (102763143): E2F transcription factor 5 [K04682]
  E2F4 (102755290): E2F transcription factor 4 [K04682]
  TFDP1 (102760469): transcription factor Dp-1 [K04683]
  CREBBP (102773412): CREB binding protein [K04498; EC 2.3.1.48]
  EP300 (102760017): E1A binding protein p300 [K04498; EC 2.3.1.48]
  102753263: transcription factor Sp1-like [K04684]
  SP1 (102752526): Sp1 transcription factor [K04684]
  SKIL (102771727): SKI like proto-oncogene [K18499]
  SKI (102774505): SKI proto-oncogene [K26503]
  SIN3A (102768870): SIN3 transcription regulator family member A [K11644]
  HDAC1 (102764610): histone deacetylase 1 [K06067; EC 3.5.1.98]
  HDAC2 (102773716): histone deacetylase 2 [K06067; EC 3.5.1.98]
  NCOR1 (102765108): nuclear receptor corepressor 1 [K04650]
  TGIF1 (102775525): TGFB induced factor homeobox 1 [K19383]
  TGIF2 (102751992): TGFB induced factor homeobox 2 [K19553]
  MYC (102758544): v-myc avian myelocytomatosis viral oncogene homolog [K04377]
  102766057: cyclin-dependent kinase inhibitor 2B [K04685]
  102765197: cyclin-dependent kinase inhibitor 2B [K04685]
  PITX2 (102758873): paired like homeodomain 2 [K04686]

[Compounds on the reference map, across all species]
Fe3+

[Related pathways]
  MAPK signaling pathway; Cell cycle; Ubiquitin mediated proteolysis; Apoptosis
